Pentose phosphate pathway in Parabacteroides gordonii MS-1 = DSM 23371

Class: Carbohydrate degradation. Proteins placed by automatic annotation (unreviewed entries).

Sub-pathway: D-glyceraldehyde 3-phosphate and beta-D-fructose 6-phosphate from D-ribose 5-phosphate and D-xylulose 5-phosphate (non-oxidative stage)
Step 2 of 3: transaldolase (EC 2.2.1.2). Genes: tal (HMPREF1536_02480, A0A0F5JC76)
  D-sedoheptulose 7-phosphate + D-glyceraldehyde 3-phosphate = D-erythrose 4-phosphate + beta-D-fructose 6-phosphate [RHEA:17053]

Sub-pathway: D-ribulose 5-phosphate from D-glucose 6-phosphate (oxidative stage)
Step 1 of 3: glucose-6-phosphate dehydrogenase (NADP(+)) (EC 1.1.1.49); glucose-6-phosphate dehydrogenase [NAD(P)(+)] (EC 1.1.1.363). Genes: zwf (HMPREF1536_04422, A0A0F5IV05)
  D-glucose 6-phosphate + NADP(+) = 6-phospho-D-glucono-1,5-lactone + NADPH + H(+) [RHEA:15841]
Step 2 of 3: 6-phosphogluconolactonase (EC 3.1.1.31). Genes: pgl (HMPREF1536_04421, A0A0F5IW32)
  6-phospho-D-glucono-1,5-lactone + H2O = 6-phospho-D-gluconate + H(+) [RHEA:12556]
Step 3 of 3: phosphogluconate dehydrogenase (NADP(+)-dependent, decarboxylating) (EC 1.1.1.44). Genes: HMPREF1536_04423 (A0A0F5IUX5)
  6-phospho-D-gluconate + NADP(+) = D-ribulose 5-phosphate + CO2 + NADPH [RHEA:10116]
